One subsystem of 702969.3 (emmamglass/ProbioticsAndWomensHealth), a genome-scale metabolic model of Corynebacterium gottingense: 16 reactions and 19 genes.
The model file names no subsystems; reactions are grouped by the subsystem or pathway that their identifiers have in BiGG, VMH, KEGG or MetaCyc, so a group may be only a fragment of its pathway.
Identifiers like cii:CIMIT_06660 are KEGG genes, often of other species, which seem to stand in for this genome's matching genes.

reaction | equation | compartment | EC | gene rule | PMID
6-phosphoglucose dehydrogenase | NADP + beta-D-Glucose 6-phosphate <=> NADPH + H+ + 6-phospho-D-glucono-1-5-lactone | cytosol | 1.1.1.49 | cii:CIMIT_06660 | -
6-Phosphogluconolactonase | 6-phospho-D-glucono-1-5-lactone + H2O <=> 6-Phospho-D-gluconate + H+ | cytosol | 3.1.1.31 | csan:E3227_09085 | -
Phosphogluconate Dehydrogenase (Decarboxylating) | NADP + 6-Phospho-D-gluconate <=> D-Ribulose5-phosphate + NADPH + CO2 | cytosol | 1.1.1.351, 1.1.1.44 | snu:SPNA45_01674 or mkr:MKOR_00050 or cii:CIMIT_06220 | -
Erythrose-4-Phosphate Epimerase | D-Ribulose5-phosphate <=> D-Xylulose5-phosphate | cytosol | 5.1.3.1 | cii:CIMIT_06735 | -
Transketolase | D-Xylulose5-phosphate + alpha-D-Ribose 5-phosphate <=> Sedoheptulose7-phosphate + Glyceraldehyde3-phosphate | cytosol | 2.2.1.1 | apv:Apar_0129 or cii:CIMIT_06650 | -
D-Fructose 6-phosphate:D-glyceraldehyde-3-phosphate glycolaldehyde transferase | D-Xylulose5-phosphate + D-Erythrose4-phosphate <=> Glyceraldehyde3-phosphate + 6-O-phosphonato-beta-D-fructofuranose | cytosol | 2.2.1.1 | apv:Apar_0129 or cii:CIMIT_06650 | -
Transaldolase | Glyceraldehyde3-phosphate + Sedoheptulose7-phosphate <=> D-fructose-6-phosphate + D-Erythrose4-phosphate | cytosol | 2.2.1.2 | cii:CIMIT_06655 | -
2-Deoxy-D-Ribose-5-Phosphate Acetaldehyde-Lyase (D-Glyceraldehyde-3-Phosphate-Forming) | deoxyribose-5-phosphate <=> Acetaldehyde + Glyceraldehyde3-phosphate | cytosol | 4.1.2.4 | csan:E3227_02895 | -
5-phosphoribose isomerase | ribose-5-phosphate <=> D-Ribulose5-phosphate | cytosol | 5.3.1.6 | cii:CIMIT_09435 | -
Gluconokinase | GLCN + ATP <=> ADP + H+ + 6-Phospho-D-gluconate | cytosol | 2.7.1.12 | chn:A605_13735 | -
Ribokinase | ATP + D-Ribose <=> ADP + H+ + ribose-5-phosphate | cytosol | 2.7.1.15 | cii:CIMIT_09150 or pvl:AOB99_08105 | -
5-phosphoribose pyrophosphorylase | ATP + ribose-5-phosphate <=> AMP + H+ + PRPP | cytosol | 2.7.6.1 | cii:CIMIT_03865 | -
Deoxyribokinase | ADP + H+ + deoxyribose-5-phosphate <=> Thyminose + ATP | cytosol | 2.7.1.15 | cii:CIMIT_09150 or pvl:AOB99_08105 | -
Phosphoglucomutase | Ribose 1-phosphate <=> alpha-D-Ribose 5-phosphate | cytosol | 5.4.2.2, 5.4.2.7 | stur:STURON_00823 or cii:CIMIT_09770 | -
ATP:(R)-glycerate 2-phosphotransferase | ATP + Glycerate <=> ADP + H+ + 2-Phospho-D-glycerate | cytosol | 2.7.1.-, 2.7.1.165, 2.7.1.31 | cii:CIMIT_07865 | -
2-amino-2-deoxy-D-gluconate ammonia-lyase | Glucosaminate => 2-keto-3-deoxygluconate + NH3 | cytosol | 4.3.1.9 | hje:HacjB3_09255 | -

Subsystem: Pentose phosphate pathway